Organism: Anthoceros agrestis
Source: MapMan bin assignment (PLAZA 5.0)

Genes assigned to this bin (1):
- AagrBONN_evm.TU.Sc2ySwM_344.1465

MapMan bin: Phytohormone action > abscisic acid > perception and signalling > receptor activities > cytoplasm-localized receptor complex > receptor component PYL/RCAR
Identifier: 11.1.2.1.1.1
Parent bin: Phytohormone action > abscisic acid > perception and signalling > receptor activities > cytoplasm-localized receptor complex
